Organism: Neonectria ditissima. Proteins placed by automatic annotation (unreviewed entries).

Sub-pathway: protoheme from protoporphyrin-IX
Step 1 of 1: protoporphyrin ferrochelatase (EC 4.98.1.1). Genes: AK830_g2951 (A0A0N8H853)
  heme b + 2 H(+) = protoporphyrin IX + Fe(2+) [RHEA:22584]

Pathway: protoheme biosynthesis (porphyrin-containing compound metabolism) in Neonectria ditissima.
